A KEGG organism pathway
Organism: Miniopterus natalensis (Natal long-fingered bat) (Eukaryotes > Animals > Mammals > Chiroptera)
Genes are placed on KEGG's reference pathway by orthology. The organism may not use every step.

Interactions and regulation (reference wiring, genes placed by orthology)
* 1-Acyl-sn-glycerol 3-phosphate activates LPAR1 group (LPAR1, LPAR2, LPAR4, LPAR5).
* LPAR1 group activates GNA12/GNA13.
* GNA12/GNA13 activates ARHGEF1/ARHGEF12.
* ARHGEF1/ARHGEF12 activates RHOA.
* RHOA activates ROCK1/ROCK2 and DIAPH1/DIAPH2.
* RHOA inhibits RAC1/RAC2/RAC3.
* RAC1/RAC2/RAC3 activates IQGAP1/IQGAP2/IQGAP3, BAIAP2 and PAK1 group (PAK1, PAK2, PAK3, PAK4, PAK5, PAK6).
* RAC1/RAC2/RAC3 inhibits the complex of ABI2 + NCKAP1/NCKAP1L + CYFIP1/CYFIP2.
* PAK1 group phosphorylates ARHGEF6/ARHGEF7 and LIMK1/LIMK2.
* PAK1 group inhibits MYLK2/MYLK3/MYLK4 by phosphorylation.
* ARHGEF6/ARHGEF7 activates GIT1 and RAC1/RAC2/RAC3.
* ARHGEF6/ARHGEF7 inhibits ARHGEF1/ARHGEF12.
* GIT1 inhibits PXN.
* MYLK2/MYLK3/MYLK4 phosphorylates MYL2 group (MYL2, MYL5, MYL7, MYL9, MYL10, MYL11, 107544330 [MYL9], 107535889 [MYL12], 107535890 [MYL12]).
* LIMK1/LIMK2 inhibits CFL1/CFL2 by phosphorylation.
* The complex of ABI2 + NCKAP1/NCKAP1L + CYFIP1/CYFIP2 inhibits the complex of WASF1 + BRK1.
* The complex of WASF1 + BRK1 activates ACTR2 group (ACTR2, ACTR3B, ACTR3, ARPC1B, ARPC1A, ARPC2, ARPC3, ARPC4, ARPC5L, ARPC5).
* BAIAP2 activates WASF2.
* WASF2 activates ACTR2 group.
* ROCK1/ROCK2 activates MYL2 group.
* ROCK1/ROCK2 phosphorylates SLC9A1, PIP5K1C group (PIP5K1C, PIP5K1B, PIP5K1A, PIP4K2B, PIP4K2C, PIP4K2A, PIKFYVE) and LIMK1/LIMK2.
* ROCK1/ROCK2 inhibits PPP1CC group (PPP1CC, PPP1CB, PPP1R12A, PPP1R12B, PPP1R12C, 107533957 [PPP1C]) by phosphorylation.
* PIP5K1C group is linked to VCL and ACTN4/ACTN1 via 1-Phosphatidyl-D-myo-inositol 4,5-bisphosphate/1-Phosphatidyl-1D-myo-inositol 3,4-bisphosphate.
* SLC9A1 activates EZR/RDX/MSN.
* PPP1CC group inhibits MYL2 group by dephosphorylation.
* DIAPH1/DIAPH2 activates PFN1 group (PFN1, PFN3, PFN4, PFN2).
* CXCL12 activates CXCR4.
* CXCR4 activates GNA12/GNA13.
* F2 activates F2R.
* F2R activates GNA12/GNA13.
* EGF group (EGF, FGF1, FGF2, FGF10, FGF16, FGF20, FGF7, FGF9, FGF5, FGF22, FGF6, FGF18, FGF3, FGF8, FGF17, FGF19, FGF21, FGF23, PDGFA, PDGFB, PDGFC, PDGFD) activates INSRR group (INSRR, EGFR, FGFR1, FGFR2, FGFR3, FGFR4, PDGFRA, PDGFRB).
* INSRR group activates SOS2/SOS1.
* SOS2/SOS1 activates HRAS group (HRAS, KRAS, NRAS, RRAS, RRAS2, MRAS).
* HRAS group activates ARAF group (ARAF, BRAF, RAF1, MOS), PIK3CB group (PIK3CB, PIK3CD, PIK3CA, PIK3R3, PIK3R1, PIK3R2) and ARHGEF6.
* ARAF group phosphorylates MAP2K1/MAP2K2.
* MAP2K1/MAP2K2 phosphorylates MAPK1/MAPK3.
* MAPK1/MAPK3 inhibits ROCK1/ROCK2 by phosphorylation.
* ARHGEF6 activates RAC1/RAC2/RAC3.
* FN1 activates ITGA1 group (ITGA1, ITGA2, ITGA2B, ITGA3, ITGA4, ITGA5, ITGA6, ITGA7, ITGA8, ITGA10, ITGA11, ITGAV, ITGAL, ITGAM, ITGAX, ITGAD, ITGAE, ITGB1, ITGB2, ITGB3, ITGB4, ITGB5, ITGB6, ITGB7, ITGB8).
* ITGA1 group activates SRC and the complex of CRKL/CRK + BCAR1 + PTK2.
* SRC phosphorylates ARHGAP35.
* ARHGAP35 inhibits RHOA.
* The complex of CRKL/CRK + BCAR1 + PTK2 activates DOCK1.
* DOCK1 activates RAC1/RAC2/RAC3.
* Acetylcholine activates BDKRB1 group (BDKRB1, BDKRB2, CHRM1, CHRM2, CHRM3, CHRM4, CHRM5).
* BDKRB1 group activates GNG12/GNG14.
* GNG12/GNG14 activates FGD1/FGD3 and PAK1 group.
* FGD1/FGD3 activates CDC42/107540891 [CDC42].
* CDC42/107540891 [CDC42] activates PAK1 group, IQGAP1/IQGAP2/IQGAP3, DIAPH3 and WASL.
* DIAPH3 activates BAIAP2.
* BAIAP2 activates ENAH.
* WASL activates ACTR2 group.
* KNG1 activates BDKRB1 group.
* C5 group (C5, C6, C7, C8A, C8B, C8G, C9) activates AKT3/AKT2/AKT1.
* VAV2 group (VAV2, VAV1, VAV3, TIAM1, 107537179 [VAV]) is linked to PIK3CB group via Phosphatidylinositol-3,4,5-trisphosphate.
* VAV2 group activates RAC1/RAC2/RAC3.
* APC2/APC activates ARHGEF4/SPATA13.
* ARHGEF4/SPATA13 activates RAC1/RAC2/RAC3.
* ACTB/ACTG1 binds ACTR2 group.
* CYRIB/CYRIA inhibits RAC1/RAC2/RAC3.
* ACTB/ACTG1 binds CFL1/CFL2, PFN1 group and 107525072 [TMSB4].
* SSH2/SSH3/SSH1 dephosphorylates CFL1/CFL2.
* MYH11 group (MYH11, MYH14, MYH10, MYH9) binds ACTB/ACTG1 and MYL2 group.
* VCL is linked to PIP5K1C group via 1-Phosphatidyl-D-myo-inositol 4,5-bisphosphate/1-Phosphatidyl-1D-myo-inositol 3,4-bisphosphate.
* PIP5K1C group inhibits GSN/SCIN.

Genes
* ITGB6 (107523936): integrin beta-6 [K06589]
* FGFR3 (107524118): fibroblast growth factor receptor 3 [K05094; EC 2.7.10.1]
* MYL5 (107524124): LOW QUALITY PROTEIN: myosin light chain 5 [K12753]
* MYH11 (107524357): myosin-11 [K10352]
* PAK1 (107524443): serine/threonine-protein kinase PAK 1 [K04409; EC 2.7.11.1]
* BCAR1 (107524660): breast cancer anti-estrogen resistance protein 1 isoform X1 [K05726]
* VAV2 (107524668): guanine nucleotide exchange factor VAV2 [K05730]
* PIKFYVE (107524720): 1-phosphatidylinositol 3-phosphate 5-kinase isoform X1 [K00921; EC 2.7.1.150]
* FN1 (107524737): fibronectin isoform X1 [K05717]
* ARPC2 (107524752): actin-related protein 2/3 complex subunit 2 isoform X1 [K05758]
* ACTR3B (107524922): actin-related protein 3B [K18584]
* 107525072: thymosin beta-4 [K05764]
* ITGB1 (107525073): integrin beta-1 [K05719]
* KRAS (107525258): GTPase KRas [K07827]
* PIP5K1C (107525631): phosphatidylinositol 4-phosphate 5-kinase type-1 gamma isoform X1 [K00889; EC 2.7.1.68]
* MAP2K2 (107525695): dual specificity mitogen-activated protein kinase kinase 2 [K04369; EC 2.7.12.2]
* VAV1 (107525716): proto-oncogene vav [K05730]
* ITGA11 (107525841): integrin alpha-11 isoform X1 [K06587]
* SOS2 (107525851): son of sevenless homolog 2 [K03099]
* PAK3 (107525908): serine/threonine-protein kinase PAK 3 [K05733; EC 2.7.11.1]
* EGFR (107525996): epidermal growth factor receptor isoform X1 [K04361; EC 2.7.10.1]
* LIMK2 (107526171): LIM domain kinase 2 isoform X1 [K05744; EC 2.7.11.1]
* FGF10 (107526261): fibroblast growth factor 10 [K04358]
* ITGA1 (107526271): integrin alpha-1-like [K06480]
* LIMK1 (107526542): LOW QUALITY PROTEIN: LIM domain kinase 1 [K05743; EC 2.7.11.1]
* MYL10 (107526566): LOW QUALITY PROTEIN: myosin regulatory light chain 10 [K12756]
* PIK3R3 (107526728): phosphatidylinositol 3-kinase regulatory subunit gamma [K02649]
* PPP1R12A (107526828): protein phosphatase 1 regulatory subunit 12A isoform X1 [K06270]
* ACTR3 (107526917): actin-related protein 3 [K18584]
* CHRM5 (107526945): muscarinic acetylcholine receptor M5 [K04133]
* ITGA2 (107527140): integrin alpha-2 [K06481]
* PAK2 (107527275): serine/threonine-protein kinase PAK 2 [K04410; EC 2.7.11.1]
* CYFIP1 (107527296): cytoplasmic FMR1-interacting protein 1 [K05749]
* ITGB5 (107527350): integrin beta-5 [K06588]
* KNG1 (107527424): kininogen-1 isoform X1 [K03898]
* PDGFC (107527538): platelet-derived growth factor C isoform X1 [K05450]
* MYLK2 (107527759): myosin light chain kinase 2, skeletal/cardiac muscle [K00907; EC 2.7.11.18]
* ITGAE (107527976): integrin alpha-E [K06524]
* PFN1 (107528063): profilin-1 [K05759]
* BDKRB1 (107528072): B1 bradykinin receptor [K03915]
* BDKRB2 (107528081): B2 bradykinin receptor [K03916]
* ITGB7 (107528299): integrin beta-7 [K06590]
* AKT3 (107528331): RAC-gamma serine/threonine-protein kinase isoform X1 [K04456; EC 2.7.11.1]
* PXN (107528505): paxillin isoform X1 [K05760]
* GIT1 (107528798): ARF GTPase-activating protein GIT1 isoform X1 [K05737]
* SSH2 (107528800): protein phosphatase Slingshot homolog 2 isoform X1 [K05766; EC 3.1.3.16, 3.1.3.48]
* ITGA2B (107528854): integrin alpha-IIb [K06476]
* PIP4K2B (107529021): phosphatidylinositol 5-phosphate 4-kinase type-2 beta isoform X1 [K00920; EC 2.7.1.149]
* ITGA10 (107529098): integrin alpha-10 isoform X1 [K06586]
* PIK3R1 (107529317): phosphatidylinositol 3-kinase regulatory subunit alpha isoform X1 [K02649]
* RHOA (107529450): transforming protein RhoA [K04513]
* PPP1CC (107529564): serine/threonine-protein phosphatase PP1-gamma catalytic subunit [K06269; EC 3.1.3.16]
* MYL2 (107529566): myosin regulatory light chain 2, ventricular/cardiac muscle isoform [K10351]
* ARPC3 (107529597): actin-related protein 2/3 complex subunit 3 [K05756]
* PFN3 (107529752): profilin-3 [K05759]
* FGFR4 (107529769): fibroblast growth factor receptor 4 [K05095; EC 2.7.10.1]
* FGF2 (107529795): fibroblast growth factor 2 [K18497]
* RDX (107529991): radixin [K05762]
* ITGA8 (107530252): integrin alpha-8 [K06584]
* CHRM4 (107530288): muscarinic acetylcholine receptor M4 [K04132]
* F2 (107530315): prothrombin isoform X1 [K01313; EC 3.4.21.5]
* ARHGEF7 (107530390): rho guanine nucleotide exchange factor 7 isoform X1 [K13710]
* MAPK1 (107530451): mitogen-activated protein kinase 1 [K04371; EC 2.7.11.24]
* CRKL (107530545): crk-like protein [K04438]
* C8A (107530646): complement component C8 alpha chain [K03997]
* C8B (107530647): complement component C8 beta chain [K03998]
* ITGB3 (107530883): integrin beta-3 [K06493]
* ITGA6 (107530895): integrin alpha-6 isoform X1 [K06485]
* BRAF (107531103): serine/threonine-protein kinase B-raf isoform X1 [K04365; EC 2.7.11.1]
* CXCR4 (107531145): C-X-C chemokine receptor type 4 [K04189]
* F2R (107531201): proteinase-activated receptor 1 [K03914]
* IQGAP2 (107531210): ras GTPase-activating-like protein IQGAP2 isoform X1 [K05767]
* PDGFB (107531241): platelet-derived growth factor subunit B [K17386]
* DIAPH1 (107531488): protein diaphanous homolog 1 [K05740]
* FGF1 (107531500): fibroblast growth factor 1 isoform X1 [K18496]
* MYH14 (107531785): myosin-14 [K10352]
* RRAS (107531795): ras-related protein R-Ras [K07829]
* FGF21 (107531851): fibroblast growth factor 21 [K22429]
* BAIAP2 (107532028): brain-specific angiogenesis inhibitor 1-associated protein 2 [K05627]
* ACTN4 (107532204): alpha-actinin-4 isoform X1 [K05699]
* PDGFD (107532411): platelet-derived growth factor D isoform X1 [K05450]
* CXCL12 (107532553): stromal cell-derived factor 1 [K10031]
* MRAS (107532623): ras-related protein M-Ras [K07831]
* PIK3CB (107532628): phosphatidylinositol 4,5-bisphosphate 3-kinase catalytic subunit beta isoform isoform X1 [K00922; EC 2.7.1.153]
* FGFR2 (107532684): fibroblast growth factor receptor 2 isoform X1 [K05093; EC 2.7.10.1]
* PDGFRA (107532710): platelet-derived growth factor receptor alpha isoform X1 [K04363; EC 2.7.10.1]
* FGF16 (107532758): fibroblast growth factor 16 [K04358]
* ARHGEF12 (107533084): rho guanine nucleotide exchange factor 12 [K07532]
* MOS (107533158): proto-oncogene serine/threonine-protein kinase mos [K04367; EC 2.7.11.1]
* PTK2 (107533206): focal adhesion kinase 1 isoform X1 [K05725; EC 2.7.10.2]
* GNG12 (107533406): guanine nucleotide-binding protein G(I)/G(S)/G(O) subunit gamma-12 [K04347]
* TIAM1 (107533494): T-lymphoma invasion and metastasis-inducing protein 1 [K05731]
* SSH3 (107533556): protein phosphatase Slingshot homolog 3 isoform X1 [K05766; EC 3.1.3.16, 3.1.3.48]
* CFL1 (107533619): cofilin-1 [K05765]
* MAP2K1 (107533801): dual specificity mitogen-activated protein kinase kinase 1 [K04368; EC 2.7.12.2]
* SSH1 (107533875): LOW QUALITY PROTEIN: protein phosphatase Slingshot homolog 1 [K05766; EC 3.1.3.16, 3.1.3.48]
* 107533957: LOW QUALITY PROTEIN: serine/threonine-protein phosphatase PP1-gamma catalytic subunit-like [K06269; EC 3.1.3.16]
* ABI2 (107533962): abl interactor 2 isoform X1 [K05751]
* FGD3 (107534016): LOW QUALITY PROTEIN: FYVE, RhoGEF and PH domain-containing protein 3 [K05722]
* FGF20 (107534042): fibroblast growth factor 20 [K04358]
* AKT2 (107534199): RAC-beta serine/threonine-protein kinase isoform X1 [K04456; EC 2.7.11.1]
* ARHGEF1 (107534237): rho guanine nucleotide exchange factor 1 [K12330]
* EGF (107534373): pro-epidermal growth factor [K04357]
* CYFIP2 (107534437): cytoplasmic FMR1-interacting protein 2 [K05749]
* APC2 (107534581): adenomatous polyposis coli protein 2 [K02085]
* PPP1CB (107534692): serine/threonine-protein phosphatase PP1-beta catalytic subunit [K06269; EC 3.1.3.16]
* RAF1 (107534729): RAF proto-oncogene serine/threonine-protein kinase [K04366; EC 2.7.11.1]
* BRK1 (107534745): protein BRICK1 [K05752]
* ARPC4 (107534754): actin-related protein 2/3 complex subunit 4 [K05755]
* FGF7 (107534875): fibroblast growth factor 7 [K04358]
* MSN (107534899): moesin [K05763]
* FGFR1 (107535065): fibroblast growth factor receptor 1 isoform X1 [K04362; EC 2.7.10.1]
* DOCK1 (107535162): dedicator of cytokinesis protein 1 [K13708]
* PDGFRB (107535230): platelet-derived growth factor receptor beta isoform X1 [K05089; EC 2.7.10.1]
* PIK3R2 (107535325): phosphatidylinositol 3-kinase regulatory subunit beta [K02649]
* LPAR2 (107535357): lysophosphatidic acid receptor 2 [K04291]
* ARPC5L (107535481): actin-related protein 2/3 complex subunit 5-like protein [K05754]
* CRK (107535608): adapter molecule crk isoform X1 [K04438]
* MYLK3 (107535858): myosin light chain kinase 3 [K00907; EC 2.7.11.18]
* 107535889: myosin regulatory light chain 12B [K12757]
* 107535890: myosin regulatory light polypeptide 9 [K12757]
* ROCK1 (107535907): rho-associated protein kinase 1 [K04514; EC 2.7.11.39]
* PPP1R12B (107536013): protein phosphatase 1 regulatory subunit 12B [K12329]
* C8G (107536182): complement component C8 gamma chain isoform X1 [K03999]
* NCKAP1 (107536314): nck-associated protein 1 [K05750]
* PAK5 (107536364): serine/threonine-protein kinase PAK 7 [K05736; EC 2.7.11.1]
* ITGB4 (107536630): integrin beta-4 isoform X1 [K06525]
* ITGAV (107536679): integrin alpha-V isoform X1 [K06487]
* FGF9 (107536980): fibroblast growth factor 9 [K04358]
* FGF5 (107537102): fibroblast growth factor 5 [K04358]
* 107537179: guanine nucleotide exchange factor VAV [K05730]
* LPAR4 (107537244): lysophosphatidic acid receptor 4 [K04275]
* WASL (107537350): neural Wiskott-Aldrich syndrome protein [K23612]
* RAC1 (107537599): LOW QUALITY PROTEIN: ras-related C3 botulinum toxin substrate 1 [K04392]
* ACTB (107537600): actin, cytoplasmic 1 [K05692]
* C5 (107537619): complement C5 [K03994]
* LPAR1 (107537650): lysophosphatidic acid receptor 1 [K04289]
* GSN (107537672): gelsolin isoform X1 [K05768]
* PIP5K1B (107538124): phosphatidylinositol 4-phosphate 5-kinase type-1 beta [K00889; EC 2.7.1.68]
* ITGA7 (107538226): integrin alpha-7 isoform X1 [K06583]
* GNA13 (107538305): guanine nucleotide-binding protein subunit alpha-13 [K04639]
* CDC42 (107538414): cell division control protein 42 homolog isoform X1 [K04393]
* PIK3CD (107538463): phosphatidylinositol 4,5-bisphosphate 3-kinase catalytic subunit delta isoform [K00922; EC 2.7.1.153]
* FGF22 (107538572): fibroblast growth factor 22 [K04358]
* FGD1 (107538841): FYVE, RhoGEF and PH domain-containing protein 1 isoform X1 [K05720]
* FGF23 (107538868): fibroblast growth factor 23 [K22428]
* FGF6 (107538886): fibroblast growth factor 6 [K04358]
* RAC3 (107539040): ras-related C3 botulinum toxin substrate 3 [K07861]
* ACTG1 (107539076): actin, cytoplasmic 2 [K05692]
* PIP5K1A (107539122): phosphatidylinositol 4-phosphate 5-kinase type-1 alpha isoform X1 [K00889; EC 2.7.1.68]
* ITGA3 (107539175): integrin alpha-3 [K06482]
* ARHGEF4 (107539316): LOW QUALITY PROTEIN: rho guanine nucleotide exchange factor 4 [K05769]
* CYRIB (107539533): protein FAM49B isoform X1 [K27976]
* CHRM1 (107539778): muscarinic acetylcholine receptor M1 [K04129]
* ARHGEF6 (107539942): rho guanine nucleotide exchange factor 6 isoform X1 [K05729]
* SLC9A1 (107540015): sodium/hydrogen exchanger 1 [K05742]
* ARHGAP35 (107540055): rho GTPase-activating protein 35 [K05732]
* WASF2 (107540073): wiskott-Aldrich syndrome protein family member 2 [K05748]
* DIAPH2 (107540140): protein diaphanous homolog 2 [K05741]
* ITGB8 (107540309): integrin beta-8 [K06591]
* FGF18 (107540349): fibroblast growth factor 18 [K04358]
* IQGAP1 (107540385): ras GTPase-activating-like protein IQGAP1 [K16848]
* WASF1 (107540702): wiskott-Aldrich syndrome protein family member 1 isoform X1 [K05753]
* ITGAX (107540803): integrin alpha X [K06462]
* ITGAD (107540806): integrin alpha-D [K06594]
* ITGAM (107540812): integrin alpha-M [K06461]
* 107540891: cell division control protein 42 homolog [K04393]
* ARPC1B (107540907): actin-related protein 2/3 complex subunit 1B [K05757]
* ARPC1A (107540948): actin-related protein 2/3 complex subunit 1A isoform X1 [K05757]
* NCKAP1L (107541059): nck-associated protein 1-like [K05750]
* ITGA5 (107541067): integrin alpha-5 [K06484]
* PIK3CA (107541106): phosphatidylinositol 4,5-bisphosphate 3-kinase catalytic subunit alpha isoform [K00922; EC 2.7.1.153]
* GNA12 (107541162): guanine nucleotide-binding protein subunit alpha-12 [K04346]
* VAV3 (107541170): guanine nucleotide exchange factor VAV3 [K05730]
* PPP1R12C (107541310): protein phosphatase 1 regulatory subunit 12C [K17457]
* ARAF (107541381): serine/threonine-protein kinase A-Raf [K08845; EC 2.7.11.1]
* MYL11 (107541481): myosin regulatory light chain 2, skeletal muscle isoform [K12758]
* MAPK3 (107541504): LOW QUALITY PROTEIN: mitogen-activated protein kinase 3 [K04371; EC 2.7.11.24]
* GNG14 (107541527): guanine nucleotide-binding protein G(I)/G(S)/G(O) subunit gamma-7-like [K04347]
* SCIN (107541636): adseverin [K05768]
* SOS1 (107541780): son of sevenless homolog 1 isoform X1 [K03099]
* PFN4 (107541791): profilin-4 [K05759]
* EZR (107541875): ezrin [K08007]
* ITGAL (107541988): integrin alpha-L [K05718]
* MYL7 (107542067): myosin regulatory light chain 2, atrial isoform [K12754]
* SRC (107542143): proto-oncogene tyrosine-protein kinase Src [K05704; EC 2.7.10.2]
* MYL9 (107542167): myosin regulatory light polypeptide 9 [K12755]
* FGF3 (107542168): fibroblast growth factor 3-like [K04358]
* FGF19 (107542172): fibroblast growth factor 19 [K22603]
* MYLK4 (107542256): myosin light chain kinase family member 4 [K00907; EC 2.7.11.18]
* HRAS (107542351): GTPase HRas isoform X1 [K02833]
* AKT1 (107542383): RAC-alpha serine/threonine-protein kinase [K04456; EC 2.7.11.1]
* ROCK2 (107542396): rho-associated protein kinase 2 isoform X1 [K17388; EC 2.7.11.39]
* CHRM3 (107542477): muscarinic acetylcholine receptor M3 [K04131]
* FGF8 (107542543): fibroblast growth factor 8 [K04358]
* CFL2 (107542803): cofilin-2 [K05765]
* PAK6 (107543032): serine/threonine-protein kinase PAK 6 [K05735; EC 2.7.11.1]
* PDGFA (107543141): platelet-derived growth factor subunit A [K04359]
* FGF17 (107543550): fibroblast growth factor 17 [K04358]
* ENAH (107543606): protein enabled homolog [K05746]
* ITGB2 (107543669): integrin beta-2 [K06464]
* IQGAP3 (107543865): ras GTPase-activating-like protein IQGAP3 [K05767]
* PFN2 (107543896): profilin-2 [K05759]
* INSRR (107543909): insulin receptor-related protein [K05086; EC 2.7.10.1]
* LPAR5 (107544026): lysophosphatidic acid receptor 5 [K08390]
* 107544330: myosin regulatory light polypeptide 9 [K12755]
* PAK4 (107544471): serine/threonine-protein kinase PAK 4 [K05734; EC 2.7.11.1]
* CHRM2 (107544520): muscarinic acetylcholine receptor M2 [K04130]
* MYH10 (107544543): myosin-10 [K10352]
* MYH9 (107544784): myosin-9 [K10352]
* DIAPH3 (107545203): protein diaphanous homolog 3 [K05745]
* RAC2 (107545262): ras-related C3 botulinum toxin substrate 2 [K07860]
* NRAS (107545303): GTPase NRas [K07828]
* C7 (107545649): complement component C7 isoform X1 [K03996]
* C9 (107545692): complement component C9 [K04000]
* ACTN1 (107545701): alpha-actinin-1 isoform X1 [K05699]
* VCL (107545822): vinculin isoform X1 [K05700]
* C6 (107545944): complement component C6 [K03995]
* ACTR2 (107545978): actin-related protein 2 [K17260]
* PIP4K2C (107546228): phosphatidylinositol 5-phosphate 4-kinase type-2 gamma [K00920; EC 2.7.1.149]
* ARPC5 (107546303): actin-related protein 2/3 complex subunit 5 [K05754]
* PIP4K2A (107546348): phosphatidylinositol 5-phosphate 4-kinase type-2 alpha [K00920; EC 2.7.1.149]
* CYRIA (107546393): protein FAM49A [K27976]
* SPATA13 (107546454): spermatogenesis-associated protein 13 [K05769]
* APC (107546495): adenomatous polyposis coli protein isoform X1 [K02085]
* ITGA4 (107546708): integrin alpha-4 [K06483]
* RRAS2 (107546716): ras-related protein R-Ras2 isoform X1 [K07830]

Compounds on the reference map, across all species
1-Acyl-sn-glycerol 3-phosphate; Acetylcholine; 1-Phosphatidyl-D-myo-inositol 4,5-bisphosphate; Phosphatidylinositol-3,4,5-trisphosphate; 1-Phosphatidyl-1D-myo-inositol 3,4-bisphosphate

The pathway described above: Regulation of actin cytoskeleton - Miniopterus natalensis (Natal long-fingered bat)
KEGG pathway mna04810
Class: Cellular Processes > Cell motility

Related pathways
* MAPK signaling pathway; Focal adhesion; Adherens junction
